Tricarboxylic acid cycle in Kribbella antibiotica

Class: Carbohydrate metabolism. Proteins placed by automatic annotation (unreviewed entries).

Sub-pathway: isocitrate from oxaloacetate
Step 1 of 2: citrate synthase (unknown stereospecificity) (EC 2.3.3.16); citrate (Si)-synthase (EC 2.3.3.1). Genes: E1263_24865 (A0A4R4ZFQ7), E1263_11995 (A0A4R4ZPF7), E1263_01210 (A0A4R4ZVR7)
  oxaloacetate + acetyl-CoA + H2O = citrate + CoA + H(+) [RHEA:16845]
Step 2 of 2: aconitate hydratase (EC 4.2.1.3). Genes: acnA (E1263_20325, A0A4R4ZKP7)
  citrate = D-threo-isocitrate [RHEA:10336]

Sub-pathway: succinyl-CoA from 2-oxoglutarate (dehydrogenase route)
Step 1 of 1: dihydrolipoyllysine-residue succinyltransferase (EC 2.3.1.61); oxoglutarate dehydrogenase (succinyl-transferring) (EC 1.2.4.2). Genes: E1263_10505 (A0A4V2YQ34)
  N(6)-[(R)-dihydrolipoyl]-L-lysyl-[protein] + succinyl-CoA = N(6)-[(R)-S(8)-succinyldihydrolipoyl]-L-lysyl-[protein] + CoA [RHEA:15213]
  N(6)-[(R)-lipoyl]-L-lysyl-[protein] + 2-oxoglutarate + H(+) = N(6)-[(R)-S(8)-succinyldihydrolipoyl]-L-lysyl-[protein] + CO2 [RHEA:12188]

Sub-pathway: succinate from succinyl-CoA (ligase route)
Step 1 of 1: succinate--CoA ligase (ADP-forming) (EC 6.2.1.5); succinate--CoA ligase (GDP-forming) (EC 6.2.1.4). Genes: sucC (E1263_15125, A0A4R4ZKW0), sucD (E1263_15130, A0A4R4ZN57), sucC (E1263_08955, A0A4R4ZPR0), sucD (E1263_08950, A0A4R4ZRC7)
  succinate + ATP + CoA = succinyl-CoA + ADP + phosphate [RHEA:17661]
  GTP + succinate + CoA = succinyl-CoA + GDP + phosphate [RHEA:22120]

Sub-pathway: fumarate from succinate (eukaryal route)
Step 1 of 1: succinate dehydrogenase (EC 1.3.5.1). Genes: E1263_29265 (A0A4R4Z5M1)
  a quinone + succinate = fumarate + a quinol [RHEA:40523]

Sub-pathway: (S)-malate from fumarate
Step 1 of 1: fumarate hydratase (EC 4.2.1.2). Genes: fumC (E1263_31115, A0A4R4Z043)
  (S)-malate = fumarate + H2O [RHEA:12460]

Not placed at a step:
Other members. Genes: E1263_42440 (A0A4R4YEF2), E1263_37570 (A0A4R4YNV1)
